IMP biosynthesis via salvage pathway in Gossypium armourianum

Class: Purine metabolism. Proteins placed by automatic annotation (unreviewed entries).

Sub-pathway: IMP from AMP
Step 1 of 1: AMP deaminase (EC 3.5.4.6). Genes: Goarm_014952 (A0A7J9J7P9), Goarm_002308 (A0A7J9K7P7)
  AMP + H2O + H(+) = IMP + NH4(+) [RHEA:14777]

Sub-pathway: IMP from hypoxanthine
Step 1 of 1: hypoxanthine phosphoribosyltransferase (EC 2.4.2.8). Genes: Goarm_005035 (A0A7J9JYQ3)
  IMP + diphosphate = hypoxanthine + 5-phospho-alpha-D-ribose 1-diphosphate [RHEA:17973]
